Lysine biosynthesis - Roseobacter litoralis
KEGG pathway rli00300
Organism: Roseobacter litoralis (Prokaryotes > Bacteria > Alphaproteobacteria > Roseobacter)
Genes are placed on KEGG's reference pathway by orthology. The organism may not use every step.
Class: Metabolism > Amino acid metabolism

Lysine biosynthesis, succinyl-DAP pathway, aspartate => lysine (module M00016, complete in this genome)
(1) L-Aspartate => 4-Phospho-L-aspartate. ATP + L-Aspartate <=> ADP + 4-Phospho-L-aspartate (R00480, EC 2.7.2.4). Catalysed by aspartate kinase: lysC (RLO149_c012940).
(2) 4-Phospho-L-aspartate => L-Aspartate 4-semialdehyde. L-Aspartate 4-semialdehyde + Orthophosphate + NADP+ <=> 4-Phospho-L-aspartate + NADPH + H+ (R02291, EC 1.2.1.11). Catalysed by aspartate-semialdehyde dehydrogenase: asd (RLO149_c042800).
(3) L-Aspartate 4-semialdehyde => (2S,4S)-4-Hydroxy-2,3,4,5-tetrahydrodipicolinate. L-Aspartate 4-semialdehyde + Pyruvate <=> (2S,4S)-4-Hydroxy-2,3,4,5-tetrahydrodipicolinate + H2O (R10147, EC 4.3.3.7). Catalysed by 4-hydroxy-tetrahydrodipicolinate synthase: dapA (RLO149_c001810).
(4) (2S,4S)-4-Hydroxy-2,3,4,5-tetrahydrodipicolinate => 2,3,4,5-Tetrahydrodipicolinate. 2,3,4,5-Tetrahydrodipicolinate + NAD+ + H2O <=> (2S,4S)-4-Hydroxy-2,3,4,5-tetrahydrodipicolinate + NADH + H+ (R04198, EC 1.17.1.8). Catalysed by 4-hydroxy-tetrahydrodipicolinate reductase: dapB (RLO149_c038890). Alternatively: 2,3,4,5-Tetrahydrodipicolinate + NADP+ + H2O <=> (2S,4S)-4-Hydroxy-2,3,4,5-tetrahydrodipicolinate + NADPH + H+ (R04199, EC 1.17.1.8). Catalysed by 4-hydroxy-tetrahydrodipicolinate reductase: dapB.
(5) 2,3,4,5-Tetrahydrodipicolinate => N-Succinyl-2-L-amino-6-oxoheptanedioate. Succinyl-CoA + 2,3,4,5-Tetrahydrodipicolinate + H2O <=> CoA + N-Succinyl-2-L-amino-6-oxoheptanedioate (R04365, EC 2.3.1.117). Catalysed by 2,3,4,5-tetrahydropyridine-2,6-dicarboxylate N-succinyltransferase: dapD (RLO149_c043910).
(6) N-Succinyl-2-L-amino-6-oxoheptanedioate <=> N-Succinyl-LL-2,6-diaminoheptanedioate. N-Succinyl-LL-2,6-diaminoheptanedioate + 2-Oxoglutarate <=> N-Succinyl-2-L-amino-6-oxoheptanedioate + L-Glutamate (R04475, EC 2.6.1.17). Catalysed by acetylornithine/N-succinyldiaminopimelate aminotransferase: RLO149_c030360.
(7) N-Succinyl-LL-2,6-diaminoheptanedioate => LL-2,6-Diaminoheptanedioate. N-Succinyl-LL-2,6-diaminoheptanedioate + H2O <=> Succinate + LL-2,6-Diaminoheptanedioate (R02734, EC 3.5.1.18). Catalysed by succinyl-diaminopimelate desuccinylase: RLO149_p940340, dapE (RLO149_c043880).
(8) LL-2,6-Diaminoheptanedioate <=> meso-2,6-Diaminoheptanedioate (R02735, EC 5.1.1.7). Catalysed by diaminopimelate epimerase: dapF (RLO149_c040360).
(9) meso-2,6-Diaminoheptanedioate => L-Lysine. meso-2,6-Diaminoheptanedioate <=> L-Lysine + CO2 (R00451, EC 4.1.1.20). Catalysed by diaminopimelate decarboxylase: lysA (RLO149_c031110).

Further reactions
- N6-(L-1,3-Dicarboxypropyl)-L-lysine <=> L-Lysine. N6-(L-1,3-Dicarboxypropyl)-L-lysine + NAD+ + H2O <=> L-Lysine + 2-Oxoglutarate + NADH + H+ (R00715, EC 1.5.1.7). Catalysed by saccharopine dehydrogenase (NAD+, L-lysine forming): RLO149_c038450.
- meso-2,6-Diaminoheptanedioate => UDP-N-acetylmuramoyl-L-alanyl-gamma-D-glutamyl-meso-2,6-diaminopimelate. ATP + UDP-N-acetylmuramoyl-L-alanyl-D-glutamate + meso-2,6-Diaminoheptanedioate <=> ADP + Orthophosphate + UDP-N-acetylmuramoyl-L-alanyl-gamma-D-glutamyl-meso-2,6-diaminopimelate (R02788, EC 6.3.2.13). Catalysed by UDP-N-acetylmuramoyl-L-alanyl-D-glutamate--2,6-diaminopimelate ligase: murE (RLO149_c025770).
- UDP-N-acetylmuramoyl-L-alanyl-gamma-D-glutamyl-meso-2,6-diaminopimelate => UDP-N-acetylmuramoyl-L-alanyl-D-glutamyl-6-carboxy-L-lysyl-D-alanyl-D-alanine. ATP + UDP-N-acetylmuramoyl-L-alanyl-gamma-D-glutamyl-meso-2,6-diaminopimelate + D-Alanyl-D-alanine <=> ADP + Orthophosphate + UDP-N-acetylmuramoyl-L-alanyl-D-glutamyl-6-carboxy-L-lysyl-D-alanyl-D-alanine (R04617, EC 6.3.2.10). Catalysed by UDP-N-acetylmuramoyl-tripeptide--D-alanyl-D-alanine ligase: RLO149_c025760.
- L-Homoserine <=> L-Aspartate 4-semialdehyde. L-Homoserine + NAD+ <=> L-Aspartate 4-semialdehyde + NADH + H+ (R01773, EC 1.1.1.3). Catalysed by homoserine dehydrogenase: hom (RLO149_c020150).
- L-Homoserine <=> L-Aspartate 4-semialdehyde. L-Homoserine + NADP+ <=> L-Aspartate 4-semialdehyde + NADPH + H+ (R01775, EC 1.1.1.3). Catalysed by homoserine dehydrogenase: hom.

Modules complete in this genome
- Lysine biosynthesis, succinyl-DAP pathway, aspartate => lysine (M00016)
